GDP-D-rhamnose biosynthesis

Organism: Oryza punctata
Source: Plant Reactome R-OPU-1119428

Inferred computationally, by protein orthology, from the curated rice pathway; names of forms and residue numbers follow that pathway's proteins.

Part of: Carbohydrate metabolism

Steps:

Step 1: GDP-mannose 4,6-dehydratase
Equation: GDP-Man [cytosol] → H2O [cytosol] + GDP-4-dehydro-6-deoxy-D-mannose [cytoplasm]
Enzyme or catalyst: GDP-mannose 4,6-dehydratase [Golgi membrane], GDP-mannose 4,6-dehydratase activity (EC 4.2.1.47)
Where:
  GDP-Man = GDP-alpha-D-mannose(2-)
  GDP-4-dehydro-6-deoxy-D-mannose = GDP-4-dehydro-6-deoxy-alpha-D-mannose
  GDP-mannose 4,6-dehydratase = any of OPUNC09G13950, OPUNC04G22970, OPUNC06G02280, OPUNC02G32640, OPUNC08G01850, OPUNC03G12060, OPUNC03G10270, OPUNC08G19280, OPUNC06G05490, OPUNC07G02510, OPUNC03G12070, OPUNC03G06020
Leads on, in another pathway, to: GDP-L-fucose synthase (in GDP-L-fucose biosynthesis I (from GDP-D-mannose))

Genes (12): OPUNC02G32640, OPUNC03G06020, OPUNC03G10270, OPUNC03G12060, OPUNC03G12070, OPUNC04G22970, OPUNC06G02280, OPUNC06G05490, OPUNC07G02510, OPUNC08G01850, OPUNC08G19280, OPUNC09G13950